Organism: Hymenobacter nivis. Proteins placed by automatic annotation (unreviewed entries).

Sub-pathway: CO(2) and NH(3) from urea (urease route)
Step 1 of 1: urease (EC 3.5.1.5). Genes: ureC (EAH73_00475, A0A502HCK3), ureB (EAH73_00470, A0A502HE64)
  urea + 2 H2O + H(+) = hydrogencarbonate + 2 NH4(+) [RHEA:20557]

Pathway: urea degradation (nitrogen metabolism) in Hymenobacter nivis.
